Molybdopterin biosynthesis in Odobenus rosmarus divergens

Class: Cofactor biosynthesis. Proteins placed by automatic annotation (unreviewed entries).

Member: molybdopterin synthase (EC 2.8.1.12). Genes: MOCS2 (A0A2U3WPM3)
  2 [molybdopterin-synthase sulfur-carrier protein]-C-terminal-Gly-aminoethanethioate + cyclic pyranopterin phosphate + H2O = molybdopterin + 2 [molybdopterin-synthase sulfur-carrier protein]-C-terminal Gly-Gly + 2 H(+) [RHEA:26333]
Member: molybdopterin molybdotransferase (EC 2.10.1.1); molybdopterin adenylyltransferase (EC 2.7.7.75). Genes: GPHN (A0A2U3VQX8)
  adenylyl-molybdopterin + molybdate = Mo-molybdopterin + AMP + H(+) [RHEA:35047]
  molybdopterin + ATP + H(+) = adenylyl-molybdopterin + diphosphate [RHEA:31331]
Member: molybdopterin-synthase adenylyltransferase (EC 2.7.7.80); molybdopterin synthase sulfurtransferase (EC 2.8.1.11). Genes: MOCS3 (A0A2U3WT65)
  [molybdopterin-synthase sulfur-carrier protein]-C-terminal Gly-Gly + ATP + H(+) = [molybdopterin-synthase sulfur-carrier protein]-C-terminal Gly-Gly-AMP + diphosphate [RHEA:43616]
  [molybdopterin-synthase sulfur-carrier protein]-C-terminal Gly-Gly-AMP + S-sulfanyl-L-cysteinyl-[cysteine desulfurase] + AH2 = [molybdopterin-synthase sulfur-carrier protein]-C-terminal-Gly-aminoethanethioate + L-cysteinyl-[cysteine desulfurase] + A + AMP + 2 H(+) [RHEA:48612]
Member: cyclic pyranopterin monophosphate synthase (EC 4.6.1.17); GTP 3',8-cyclase (EC 4.1.99.22). Genes: MOCS1 (A0A2U3X5B0)
  (8S)-3',8-cyclo-7,8-dihydroguanosine 5'-triphosphate = cyclic pyranopterin phosphate + diphosphate [RHEA:49580]
  GTP + AH2 + S-adenosyl-L-methionine = (8S)-3',8-cyclo-7,8-dihydroguanosine 5'-triphosphate + 5'-deoxyadenosine + L-methionine + A + H(+) [RHEA:49576]
